Pyrimidine biosynthesis in Yokenella regensburgei W13

Genome GCF_012109195.1 (Gammaproteobacteria); 10 of 10 orthologous groups present.

- PyrB, Asparta (COG0540; Hte carbamoyltransferase, catalytic subunit): HEC60_RS20265 (WP_006816877.1, 311 aa)
- PyrC, Dihydroorotase (COG0418; EC 3.5.2.3): HEC60_RS02650 (WP_161615853.1, 348 aa)
  (S)-dihydroorotate + H2O = N-carbamoyl-L-aspartate + H(+)
- AllB, Dihydroorotase (COG0044; EC 3.5.2.3): HEC60_RS20680 (WP_038252418.1, 475 aa)
  (S)-dihydroorotate + H2O = N-carbamoyl-L-aspartate + H(+)
- PyrD, Dihydroorotate dehydrogenase (COG0167; EC 1.3.5.2): HEC60_RS01860 (WP_167808566.1, 336 aa), HEC60_RS20655 (WP_038252429.1, 1034 aa)
  (S)-dihydroorotate + a quinone = orotate + a quinol
- PyrE, Orotate phosphoribosyltransferase (COG0461; EC 2.4.2.10): HEC60_RS17460 (WP_038253609.1, 213 aa)
  orotidine 5'-phosphate + diphosphate = orotate + 5-phospho-alpha-D-ribose 1-diphosphate
- PyrF, Orotidine-5'-phosphate decarboxylase (COG0284; EC 4.1.1.23): HEC60_RS04725 (WP_120816392.1, 244 aa)
  orotidine 5'-phosphate + H(+) = UMP + CO2
- Adk, Adenylate kinase (COG0563; EC 2.7.4.3): HEC60_RS23405 (WP_006818864.1, 214 aa)
  AMP + ATP = 2 ADP
- PyrH, Uridylate kinase (COG0528; EC 2.7.4.22): HEC60_RS21995 (WP_006817216.1, 241 aa)
  UMP + ATP = UDP + ADP
- Ndk, Nucleoside diphosphate kinase (COG0105; EC 2.7.4.6): HEC60_RS11905 (WP_006821165.1, 143 aa)
  (1) a ribonucleoside 5'-diphosphate + ATP = a ribonucleoside 5'-triphosphate + ADP. (2) a 2'-deoxyribonucleoside 5'-diphosphate + ATP = a 2'-deoxyribonucleoside 5'-triphosphate + ADP
- PyrG, CTP synthase (UTP-ammonia lyase) (COG0504; EC 6.3.4.2): HEC60_RS03970 (WP_167808791.1, 235 aa), HEC60_RS13560 (WP_006818493.1, 545 aa)
  UTP + L-glutamine + ATP + H2O = CTP + L-glutamate + ADP + phosphate + 2 H(+)
